698960.3 (emmamglass/Gardnerella_Pangenome): Phenylalanine metabolism
Organism: Gardnerella greenwoodii 00703Dmash
5 reactions and 8 genes.
The model file names no subsystems; reactions are grouped by the subsystem or pathway that their identifiers have in BiGG, VMH, KEGG or MetaCyc, so a group may be only a fragment of its pathway.
Identifiers like lagg:B0E33_10030 are KEGG genes, often of other species, which seem to stand in for this genome's matching genes.

reaction | equation | compartment | EC | gene rule | PMID
rxn32389_c: 2-phenylacetamide amidohydrolase | 2-Phenylacetamide + H2O + H+ ⇌ PACT + NH3 | cytosol | 3.5.1.4 | lagg:B0E33_10030 or vei:Veis_0353 | -
rxn30045_c: Phenylacetate-Coa Ligase | ATP + CoA + PACT → Phenylacetyl-CoA + PPi + AMP + 2 H+ | cytosol | 6.2.1.30 | dba:Dbac_1405 or dwd:DSCW_47150 | -
rxn32711_c: Acetaldehyde Dehydrogenase (Acetylating) | Acetaldehyde + NAD + CoA ⇌ NADH + Acetyl-CoA + H+ | cytosol | 1.2.1.10 | gva:HMPREF0424_0254 | -
rxn38254_c: Phenylalanine Transaminase | L-Glutamate + Phenylpyruvate ⇌ 2-Oxoglutarate + L-Phenylalanine | cytosol | 2.6.1.1, 2.6.1.5, 2.6.1.57 | gva:HMPREF0424_1220 or gva:HMPREF0424_0235 | -
rxn01004_c: Phenylpyruvate keto-enol-isomerase | Phenylpyruvate ⇌ enol-Phenylpyruvate | cytosol | 5.3.2.1 | tee:Tel_09965 | -